# Biosynthesis of various siderophores - Micromonospora chalcea
KEGG pathway mchl00975
Organism: Micromonospora chalcea (Prokaryotes > Bacteria > Actinomycetota > Micromonospora)
Genes are placed on KEGG's reference pathway by orthology. The organism may not use every step.
Class: Metabolism > Biosynthesis of other secondary metabolites

Deferoxamine biosynthesis, lysine => deferoxamine E/B (module M01053, complete in this genome):
1. L-Lysine => Cadaverine. L-Lysine <=> Cadaverine + CO2 (R00462, EC 4.1.1.18). Catalysed by lysine decarboxylase: PVK74_08705.
2. Cadaverine => N-Hydroxycadaverine. Cadaverine + FADH2 + Oxygen <=> N-Hydroxycadaverine + FAD + H2O (R13598, EC 1.14.13.-). Catalysed by putrescine/cadaverine/1,3-diaminopropane N-hydroxylase: PVK74_08710.
3. N-Hydroxycadaverine => N1-Hydroxy-N1-succinylcadaverine. N-Hydroxycadaverine + Succinyl-CoA <=> N1-Hydroxy-N1-succinylcadaverine + CoA (R13599, EC 2.3.1.-). Catalysed by hydroxycadaverine acyltransferase: PVK74_08715.
4. N1-Hydroxy-N1-succinylcadaverine => Desferrioxamine G1. 3 N1-Hydroxy-N1-succinylcadaverine + ATP <=> Desferrioxamine G1 + Diphosphate + AMP + H2O (R13601, EC 6.3.2.-). Catalysed by desferrioxamine E synthetase: PVK74_08720.
5. Desferrioxamine G1 => Desferrioxamine E. Desferrioxamine G1 + ATP <=> Desferrioxamine E + Diphosphate + AMP (R13602, EC 2.3.1.-). Catalysed by desferrioxamine E synthetase: PVK74_08720.
6. From the product of step 2: N-Hydroxycadaverine => N-Hydroxy-N-acetylcadaverine. N-Hydroxycadaverine + Acetyl-CoA <=> N-Hydroxy-N-acetylcadaverine + CoA (R13600). Catalysed by hydroxycadaverine acyltransferase: PVK74_08715.
7. N-Hydroxy-N-acetylcadaverine + N1-Hydroxy-N1-succinylcadaverine => Deferoxamine. Reaction R13603. No gene is listed for this step.

Further reactions:
* L-Lysine => N6-Hydroxy-L-lysine. L-Lysine + Oxygen + NADPH + H+ <=> N6-Hydroxy-L-lysine + NADP+ + H2O (R00448, EC 1.14.13.59). Catalysed by lysine N6-hydroxylase: PVK74_09360.

Modules complete in this genome:
* Deferoxamine biosynthesis, lysine => deferoxamine E/B (M01053)
